UMP biosynthesis via salvage pathway in Propionispora vibrioides

Class: Pyrimidine metabolism. Proteins placed by automatic annotation (unreviewed entries).

Sub-pathway: uracil from uridine (phosphorylase route)
Step 1 of 1: uridine phosphorylase (EC 2.4.2.3); pyrimidine-nucleoside phosphorylase (EC 2.4.2.2). Genes: SAMN04490178_13710 (A0A1H8Y325)
  uridine + phosphate = alpha-D-ribose 1-phosphate + uracil [RHEA:24388]

Sub-pathway: UMP from uracil
Step 1 of 1: uracil phosphoribosyltransferase (EC 2.4.2.9). Genes: upp (SAMN04490178_10285, A0A1H8PUW4)
  UMP + diphosphate = 5-phospho-alpha-D-ribose 1-diphosphate + uracil [RHEA:13017]
